Organism: Tuber aestivum. Proteins placed by automatic annotation (unreviewed entries).

Sub-pathway: allantoate from (S)-allantoin
Step 1 of 1: allantoinase (EC 3.5.2.5). Genes: GSTUAT00004667001 (A0A292PXN5)
  (S)-allantoin + H2O = allantoate + H(+) [RHEA:17029]

Pathway: (S)-allantoin degradation (nitrogen metabolism) in Tuber aestivum.
